NAD salvage pathway V (PNC V cycle)

Organism: Brassica oleracea var. oleracea
Source: Boleracea_oleraceaCyc enzyme list, placed on PMN pathways by enzyme name (computationally predicted pathway/genome database)

Steps:
1. nicotinamide + H2O => ammonium + nicotinate (EC 3.5.1.19; NICOTINAMID-RXN)
   enzyme: nicotinamidase, encoded by Bo2g160990, Bo6g030840, Bo9g174040, Bo3g071340, Bo5g121390, Bo6g052590, Bo8g112230, Bo6g014410, Bo8g100980
   follows step 5
2. nicotinate + 5-phospho-α-D-ribose 1-diphosphate + ATP + H2O => β-nicotinate D-ribonucleotide + diphosphate + ADP + phosphate (EC 6.3.4.21; NICOTINATEPRIBOSYLTRANS-RXN)
   enzyme: nicotinate phosphoribosyltransferase, encoded by Bo8g100470, Bo4g061540, Bo7g118390
3. β-nicotinate D-ribonucleotide + ATP + H+ => nicotinate adenine dinucleotide + diphosphate (EC 2.7.7.18; NICONUCADENYLYLTRAN-RXN)
   enzyme: nicotinate-mononucleotide adenylyltransferase, encoded by Bo9g121040, Bo3g021350
4. ATP + nicotinate adenine dinucleotide + L-glutamine + H2O => H+ + L-glutamate + AMP + diphosphate + NAD+ (EC 6.3.5.1; NAD-SYNTH-GLN-RXN)
   enzyme: NAD+ synthetase, glutamine dependent, encoded by Bo3g184680, Bo6g033210
5. a [histone]-N6-acetyl-L-lysine + NAD+ + H2O => a [histone]-L-lysine + 2''-O-acetyl-ADP-ribose + nicotinamide (EC 2.3.1.286; RXN-15025)
   no enzyme is linked to this step in the database

Genes (16): Bo2g160990, Bo6g030840, Bo9g174040, Bo3g071340, Bo5g121390, Bo6g052590, Bo8g112230, Bo6g014410, Bo8g100980, Bo8g100470, Bo4g061540, Bo7g118390, Bo9g121040, Bo3g021350, Bo3g184680, Bo6g033210

Identifier: PWY3O-4107
Synonyms: Preiss-Handler pathway
Pathway class: NAD Biosynthesis
Linked pathways: β-nicotinate D-ribonucleotide -> NAD de novo biosynthesis II (from tryptophan) -> nicotinate riboside salvage pathway I; nicotinamide -> nicotinamide riboside salvage pathway II; NAD+ -> NAD salvage pathway IV (from nicotinamide riboside)
Evidence in the reference record: computational
References: PMID 11884393

Summary (from the reference record of this pathway):
Nicotinamide adenine dinucleotide (NAD) is an essential cofactor for cellular redox reactions and energy metabolism. NAD also has been shown to be an important substrate in a variety of biological processes, including transcriptional regulation, DNA repair, calcium-dependent signaling pathways, calorie-restriction-mediated life-span extension and age-associated diseases [PMID 12736687, 12648681]. NAD appears to affect these processes by regulating the Sir2p family of NAD-dependent deacetylases (Sirtuins) [PMID 12648681]. 

There are a number of pathways for NAD biosynthesis. In yeast and most other organisms, the two major pathways are de novo synthesis of NAD (the de novo pathway) and regeneration of NAD from its nicotinamide degradation products (the NAD salvage pathway) [PMID 12972620, 12648681]. NAD is synthesized de novo from tryptophan via kynurenine [PMID 12972620]. In this pathway tryptophan is converted to nicotinic acid mononucleotide (NAMN) in 6 enzymatic steps (catalyzed by Bna1-2p, and Bna4-7p) and one non-enzymatic step [PMID 12972620]. At NAMN the de novo pathway converges with the NAD salvage pathway and the last two steps to NAD are shared [PMID 12972620, 12648681]. In the yeast NAD salvage pathway, the vitamin precursors nicotinamide and nicotinic acid are converted to NAMN, the point of convergence with the de novo pathway [PMID 12648681]. The steps from nicotinic acid to NAD were elucidated by Preiss and Handler and are sometimes referred to as the Preiss-Handler pathway [PMID 13416279, 13563526]. Yeast can also import extracellular nicotinic acid into the cell by the permease Tna1p and then convert it into NAD via the Preiss-Handler pathway [PMID 12648681].

There are four additional pathways for synthesizing NAD in yeast: two salvage pathways from the vitamin precursor nicotinamide riboside (NR) and two salvage pathways from nicotinic acid riboside (NaR) [PMID 15137942, 17482543, 17914902]. Three of these salvage pathways converge first with the NAD salvage pathway and then with the de novo pathway, while the fourth, the NR salvage pathway I, is independent of both of these pathways. In the NR salvage pathway I, NR is phosphorylated to nicotinamide mononucleotide by the kinase Nrk1p, and then adenylated to NAD by Nma1p or Nma2p [PMID 15137942]. Bacteria such as Haemophilus influenza that lack the enzymes of the de novo and Preiss-Handler pathway can synthesize NAD from NR and nicotinamide mononucleotide as well [PMID 15137942]. Humans also appear to have this NR salvage pathway [PMID 15137942]. Yeast have a second NR salvage pathway (NR salvage pathway II) that is independent of Nrk1p; in NR salvage pathway II NR is split into a ribosyl product and nicotinamide, which is subsequently converted to NAD via enzymes of the NAD salvage pathway and de novo pathway [PMID 17482543]. The initial steps in the two NaR salvage pathways are similar to those of the NR salvage pathways and are catalyzed by the same enzymes; Nrk1p catalyzes the first step in the NR and NaR salvage pathways I and Urh1p and Pnp1p catalyze the first steps of the NR and NaR salvage pathways II [PMID 17914902].
